D-alanine biosynthesis in Dictyoglomus turgidum DSM 6724

Class: Amino-acid biosynthesis. Proteins placed by automatic annotation (unreviewed entries).

Sub-pathway: D-alanine from L-alanine
Step 1 of 1: alanine racemase (EC 5.1.1.1). Genes: Dtur_1498 (B8E135)
  L-alanine = D-alanine [RHEA:20249]
